Organism: Paraburkholderia monticola. Proteins placed by automatic annotation (unreviewed entries).

Sub-pathway: sulfite from sulfate
Step 2 of 3: adenylyl-sulfate kinase (EC 2.7.1.25). Genes: cysC (CI15_03130, A0A149Q106)
  adenosine 5'-phosphosulfate + ATP = 3'-phosphoadenylyl sulfate + ADP + H(+) [RHEA:24152]

Pathway: hydrogen sulfide biosynthesis (sulfur metabolism) in Paraburkholderia monticola.
